A KEGG organism pathway
Organism: Sediminibacterium planctonicum (Prokaryotes > Bacteria > Bacteroidota > Sediminibacterium)
The steps and any description are KEGG's general ones. This genome's genes are matched to them by orthology.

[Genes]
TEGAF0_01070: 30S ribosomal protein S1 [K02945]
TEGAF0_18460: hypothetical protein [K02967]
rpsC (TEGAF0_00860): 30S ribosomal protein S3 [K02982]
rpsD (TEGAF0_07670): 30S ribosomal protein S4 [K02986]
rpsE (TEGAF0_00970): 30S ribosomal protein S5 [K02988]
rpsF (TEGAF0_12030): 30S ribosomal protein S6 [K02990]
rpsG (TEGAF0_00760): 30S ribosomal protein S7 [K02992]
rpsH (TEGAF0_00940): 30S ribosomal protein S8 [K02994]
rpsI (TEGAF0_18470): 30S ribosomal protein S9 [K02996]
rpsJ (TEGAF0_00790): 30S ribosomal protein S10 [K02946]
rpsK (TEGAF0_07680): 30S ribosomal protein S11 [K02948]
TEGAF0_00750: hypothetical protein [K02950]
rpsM (TEGAF0_07690): 30S ribosomal protein S13 [K02952]
rpsN (TEGAF0_00930): 30S ribosomal protein S14 [K02954]
rpsO (TEGAF0_06730): 30S ribosomal protein S15 [K02956]
rpsP (TEGAF0_23790): 30S ribosomal protein S16 [K02959]
rpsQ1 (TEGAF0_00890): 30S ribosomal protein S17 1 [K02961]
rpsR (TEGAF0_12040): 30S ribosomal protein S18 [K02963]
rpsS (TEGAF0_00840): 30S ribosomal protein S19 [K02965]
rpsT (TEGAF0_11120): 30S ribosomal protein S20 [K02968]
TEGAF0_10760: hypothetical protein [K02970]
rplA (TEGAF0_10660): 50S ribosomal protein L1 [K02863]
rplB (TEGAF0_00830): 50S ribosomal protein L2 [K02886]
rplC (TEGAF0_00800): 50S ribosomal protein L3 [K02906]
rplD (TEGAF0_00810): 50S ribosomal protein L4 [K02926]
rplE (TEGAF0_00920): 50S ribosomal protein L5 [K02931]
rplF (TEGAF0_00950): 50S ribosomal protein L6 [K02933]
rplL (TEGAF0_10640): 50S ribosomal protein L7/L12 [K02935]
rplI (TEGAF0_12050): 50S ribosomal protein L9 [K02939]
rplJ (TEGAF0_10650): 50S ribosomal protein L10 [K02864]
rplK (TEGAF0_10670): 50S ribosomal protein L11 [K02867]
rplM (TEGAF0_18480): 50S ribosomal protein L13 [K02871]
rplN (TEGAF0_00900): 50S ribosomal protein L14 [K02874]
rplO (TEGAF0_00990): 50S ribosomal protein L15 [K02876]
rplP (TEGAF0_00870): 50S ribosomal protein L16 [K02878]
rplQ (TEGAF0_07650): 50S ribosomal protein L17 [K02879]
rplR (TEGAF0_00960): 50S ribosomal protein L18 [K02881]
rplS (TEGAF0_23270): 50S ribosomal protein L19 [K02884]
rplT (TEGAF0_06610): 50S ribosomal protein L20 [K02887]
TEGAF0_02590: hypothetical protein [K02888]
rplV (TEGAF0_00850): 50S ribosomal protein L22 [K02890]
rplW (TEGAF0_00820): 50S ribosomal protein L23 [K02892]
rplX (TEGAF0_00910): 50S ribosomal protein L24 [K02895]
rpmA (TEGAF0_02580): 50S ribosomal protein L27 [K02899]
rpmB (TEGAF0_03580): 50S ribosomal protein L28 [K02902]
rpmC (TEGAF0_00880): 50S ribosomal protein L29 [K02904]
rpmD (TEGAF0_00980): 50S ribosomal protein L30 [K02907]
rpmE (TEGAF0_06490): 50S ribosomal protein L31 [K02909]
rpmF (TEGAF0_06350): 50S ribosomal protein L32 [K02911]
rpmG (TEGAF0_03590): 50S ribosomal protein L33 [K02913]
rpmH (TEGAF0_18200): 50S ribosomal protein L34 [K02914]
rpmJ (TEGAF0_07700): 50S ribosomal protein L36 [K02919]
TEGAF0_r00010: 16S ribosomal RNA [K01977]
TEGAF0_r00020: 23S ribosomal RNA [K01980]

This pathway is Ribosome - Sediminibacterium planctonicum.
KEGG pathway sedt03010
Class: Genetic Information Processing > Translation
